# Amino sugar and nucleotide sugar metabolism - Pseudoalteromonas sp. MT33b
KEGG pathway psmb00520
Organism: Pseudoalteromonas sp. MT33b (Prokaryotes > Bacteria > other Gammaproteobacteria > Pseudoalteromonas)
Genes are placed on KEGG's reference pathway by orthology. The organism may not use every step.
Class: Metabolism > Glycan biosynthesis and metabolism

UDP-MurNAc biosynthesis, Fru-6P => UDP-MurNAc (module M00995, complete in this genome):
(1) D-Fructose 6-phosphate => D-Glucosamine 6-phosphate. L-Glutamine + D-Fructose 6-phosphate <=> L-Glutamate + D-Glucosamine 6-phosphate (R00768, EC 2.6.1.16). Catalysed by glutamine---fructose-6-phosphate transaminase (isomerizing): glmS (H3302_15890).
(2) D-Glucosamine 6-phosphate <=> alpha-D-Glucosamine 1-phosphate. alpha-D-Glucosamine 1-phosphate <=> D-Glucosamine 6-phosphate (R02060, EC 5.4.2.10). Catalysed by phosphoglucosamine mutase: glmM (H3302_10395).
(3) alpha-D-Glucosamine 1-phosphate => N-Acetyl-alpha-D-glucosamine 1-phosphate. Acetyl-CoA + alpha-D-Glucosamine 1-phosphate <=> CoA + N-Acetyl-alpha-D-glucosamine 1-phosphate (R05332, EC 2.3.1.157). Catalysed by bifunctional UDP-N-acetylglucosamine pyrophosphorylase / glucosamine-1-phosphate N-acetyltransferase: glmU (H3302_15940).
(4) N-Acetyl-alpha-D-glucosamine 1-phosphate => UDP-N-acetyl-alpha-D-glucosamine. UTP + N-Acetyl-alpha-D-glucosamine 1-phosphate <=> Diphosphate + UDP-N-acetyl-alpha-D-glucosamine (R00416, EC 2.7.7.23). Catalysed by bifunctional UDP-N-acetylglucosamine pyrophosphorylase / glucosamine-1-phosphate N-acetyltransferase: glmU.
(5) UDP-N-acetyl-alpha-D-glucosamine => UDP-N-acetyl-3-(1-carboxyvinyl)-D-glucosamine. Phosphoenolpyruvate + UDP-N-acetyl-alpha-D-glucosamine <=> UDP-N-acetyl-3-(1-carboxyvinyl)-D-glucosamine + Orthophosphate (R00660, EC 2.5.1.7). Catalysed by UDP-N-acetylglucosamine 1-carboxyvinyltransferase: murA (H3302_02160).
(6) UDP-N-acetyl-3-(1-carboxyvinyl)-D-glucosamine => UDP-N-acetylmuramate. UDP-N-acetylmuramate + NAD+ <=> UDP-N-acetyl-3-(1-carboxyvinyl)-D-glucosamine + NADH + H+ (R03191, EC 1.3.1.98). Catalysed by UDP-N-acetylmuramate dehydrogenase: murB (H3302_15330). Alternatively: UDP-N-acetylmuramate + NADP+ <=> UDP-N-acetyl-3-(1-carboxyvinyl)-D-glucosamine + NADPH + H+ (R03192, EC 1.3.1.98). Catalysed by UDP-N-acetylmuramate dehydrogenase: murB.

UDP-MurNAc biosynthesis, anhMurNAc => UDP-MurNAc (module M00996, complete in this genome):
(1) 1,6-Anhydro-N-acetyl-beta-muramate => N-Acetylmuramic acid 6-phosphate. ATP + 1,6-Anhydro-N-acetyl-beta-muramate + H2O <=> ADP + N-Acetylmuramic acid 6-phosphate (R12755, EC 2.7.1.170). Catalysed by anhydro-N-acetylmuramic acid kinase: H3302_17425.
(2) N-Acetylmuramic acid 6-phosphate => N-Acetylmuramate. N-Acetylmuramic acid 6-phosphate + H2O <=> N-Acetylmuramate + Orthophosphate (R11785, EC 3.1.3.105). Catalysed by N-acetyl-D-muramate 6-phosphate phosphatase: H3302_07395.
(3) N-Acetylmuramate => N-Acetylmuramic acid alpha-1-phosphate. N-Acetylmuramate + ATP <=> N-Acetylmuramic acid alpha-1-phosphate + ADP (R11024, EC 2.7.1.221). Catalysed by N-acetylmuramate 1-kinase: H3302_13020.
(4) N-Acetylmuramic acid alpha-1-phosphate => UDP-N-acetylmuramate. N-Acetylmuramic acid alpha-1-phosphate + UTP <=> UDP-N-acetylmuramate + Diphosphate (R11025, EC 2.7.7.99). Catalysed by N-acetyl-alpha-D-muramate 1-phosphate uridylyltransferase: H3302_13015.

UDP-Glc biosynthesis, Glc => UDP-Glc (module M00549, complete in this genome):
(1) alpha-D-Glucose => alpha-D-Glucose 6-phosphate. ATP + alpha-D-Glucose <=> ADP + alpha-D-Glucose 6-phosphate (R01786, EC 2.7.1.2). Catalysed by glucokinase: glk (H3302_06930).
(2) alpha-D-Glucose 6-phosphate <=> D-Glucose 1-phosphate. D-Glucose 1-phosphate <=> alpha-D-Glucose 6-phosphate (R00959, EC 5.4.2.2). Catalysed by phosphoglucomutase: H3302_08340.
(3) D-Glucose 1-phosphate <=> UDP-glucose. UTP + D-Glucose 1-phosphate <=> Diphosphate + UDP-glucose (R00289, EC 2.7.7.9). Catalysed by UTP--glucose-1-phosphate uridylyltransferase: galU (H3302_04170), galU (H3302_14250).

Further reactions:
- UDP-glucose => UDP-glucuronate. UDP-glucose + H2O + 2 NAD+ <=> UDP-glucuronate + 2 NADH + 2 H+ (R00286, EC 1.1.1.22). Catalysed by UDPglucose 6-dehydrogenase: H3302_14355.
- D-Mannose 1-phosphate <=> GDP-mannose. GTP + D-Mannose 1-phosphate <=> Diphosphate + GDP-mannose (R00885, EC 2.7.7.13). Catalysed by mannose-1-phosphate guanylyltransferase: H3302_15360.
- UDP-glucose <=> UDP-alpha-D-galactose (R00291, EC 5.1.3.2). Catalysed by UDP-glucose 4-epimerase: galE (H3302_01870).
- D-Glucosamine 6-phosphate => D-Fructose 6-phosphate. D-Glucosamine 6-phosphate + H2O <=> D-Fructose 6-phosphate + Ammonia (R00765, EC 3.5.99.6). Catalysed by glucosamine-6-phosphate deaminase: nagB (H3302_06265).
- Chitin => N-Acetyl-D-glucosamine. Chitin + H2O <=> N-Acetyl-D-glucosamine + Chitin (R01206, EC 3.2.1.14). Catalysed by chitinase: H3302_17340.
- N-Acetyl-D-glucosamine 6-phosphate => D-Glucosamine 6-phosphate. N-Acetyl-D-glucosamine 6-phosphate + H2O <=> D-Glucosamine 6-phosphate + Acetate (R02059, EC 3.5.1.25). Catalysed by N-acetylglucosamine-6-phosphate deacetylase: nagA (H3302_06255).
- N-Acetyl-D-glucosamine => N-Acetyl-D-glucosamine 6-phosphate. Protein N(pi)-phospho-L-histidine + N-Acetyl-D-glucosamine <=> Protein histidine + N-Acetyl-D-glucosamine 6-phosphate (R05199, EC 2.7.1.193). Catalysed by sugar PTS system EIIA component: H3302_06790.
- N-Acetyl-D-glucosamine => N-Acetyl-alpha-D-glucosamine 1-phosphate. N-Acetyl-D-glucosamine + ATP <=> N-Acetyl-alpha-D-glucosamine 1-phosphate + ADP (R08968, EC 2.7.1.162, 2.7.1.-). Catalysed by N-acetylmuramate 1-kinase: H3302_13020.
- D-Glucosamine => D-Glucosamine 6-phosphate. ATP + D-Glucosamine <=> ADP + D-Glucosamine 6-phosphate (R01961, EC 2.7.1.8). Catalysed by glucosamine kinase: H3302_03830, H3302_06250, H3302_19340.
- Chitin => Chitobiose. Chitin + H2O <=> Chitobiose + Chitin (R02334, EC 3.2.1.14). Catalysed by chitinase: H3302_17340.
- Chitobiose => N-Acetyl-D-glucosamine. Chitobiose + H2O <=> 2 N-Acetyl-D-glucosamine (R00022, EC 3.2.1.52). Catalysed by beta-N-acetylhexosaminidase: H3302_16995; hexosaminidase: H3302_14450.
- N-Acetylmuramic acid 6-phosphate <=> N-Acetyl-D-glucosamine 6-phosphate. (R)-Lactate + N-Acetyl-D-glucosamine 6-phosphate <=> N-Acetylmuramic acid 6-phosphate + H2O (R08555, EC 4.2.1.126). Catalysed by N-acetylmuramic acid 6-phosphate etherase: murQ (H3302_03835).
- N-Acetylmuramate => N-Acetylmuramic acid 6-phosphate. N-Acetylmuramate + Protein N(pi)-phospho-L-histidine <=> N-Acetylmuramic acid 6-phosphate + Protein histidine (R08559, EC 2.7.1.192). Catalysed by sugar PTS system EIIA component: H3302_06790.
- alpha-D-Glucose 6-phosphate <=> beta-D-Fructose 6-phosphate (R02740, EC 5.3.1.9). Catalysed by glucose-6-phosphate isomerase: pgi (H3302_05595).
- alpha-D-Glucose 6-phosphate <=> D-Fructose 6-phosphate (R13199, EC 5.3.1.9). Catalysed by glucose-6-phosphate isomerase: pgi.
- D-Glucose 1-phosphate <=> ADP-glucose. ATP + D-Glucose 1-phosphate <=> Diphosphate + ADP-glucose (R00948, EC 2.7.7.27). Catalysed by glucose-1-phosphate adenylyltransferase: glgC (H3302_18955).
- D-Fructose => D-Fructose 6-phosphate. ATP + D-Fructose <=> ADP + D-Fructose 6-phosphate (R00760, EC 2.7.1.4). Catalysed by fructokinase: H3302_19430.
- D-Glucose => alpha-D-Glucose 6-phosphate. Protein N(pi)-phospho-L-histidine + D-Glucose <=> Protein histidine + alpha-D-Glucose 6-phosphate (R02738, EC 2.7.1.199). Catalysed by sugar PTS system EIIA component: H3302_06790.

Compounds on the reference map, across all species:
UDP-glucose; D-Glucose; UDP-N-acetyl-alpha-D-glucosamine; UDP-alpha-D-galactose; D-Fructose 6-phosphate; D-Fructose; GDP-mannose; D-Glucose 1-phosphate; N-Acetyl-D-glucosamine; D-Mannose; UDP-glucuronate; D-Xylose; UDP-D-xylose; D-Glucuronate; UDP-N-acetyl-D-galactosamine; D-Arabinose; L-Arabinose; alpha-D-Glucose; D-Mannose 6-phosphate; GDP-L-fucose; D-Glucosamine; D-Galacturonate; D-Glucosamine 6-phosphate; N-Acetyl-D-glucosamine 6-phosphate; GDP-glucose; alpha-D-Galactose 1-phosphate; Chitin; ADP-glucose; CDP-glucose; UDP-D-galacturonate; D-Mannose 1-phosphate; N-Acetyl-D-mannosamine; alpha-D-Glucose 6-phosphate; Pectin; Chitosan; dTDP-glucose; UDP-L-arabinose; GDP-D-mannuronate; alpha-D-Galactose; L-Fucose; UDP-N-acetylmuramate; N-Acetyl-D-galactosamine; UDP-N-acetyl-D-mannosamine; UDP-apiose; Chitobiose; D-Galactosamine; GDP-L-galactose; 1,4-beta-D-Xylan; Arabinan; N-Acetylmuramate; L-Fucose 1-phosphate; UDP-alpha-D-galactofuranose; alpha-D-Xylose 1-phosphate; beta-L-Arabinose 1-phosphate; 1-Phospho-alpha-D-galacturonate; N-Acetyl-D-mannosamine 6-phosphate; N-Acetyl-alpha-D-glucosamine 1-phosphate; UDP-N-acetyl-3-(1-carboxyvinyl)-D-glucosamine; D-Glucuronate 1-phosphate; D-Glucosaminide; alpha-D-Glucosamine 1-phosphate; N-Acetyl-D-galactosamine 6-phosphate; D-Galactosamine 6-phosphate; UDP-6-sulfoquinovose; GDP-L-gulose; alpha-D-Arabinopyranose 1-phosphate; N-Acetylmuramic acid 6-phosphate; GDP-D-arabinopyranose; N-Acetyl-alpha-D-galactosamine 1-phosphate; UDP-L-arabinofuranose; 1,6-Anhydro-N-acetyl-beta-muramate; N-Acetylmuramic acid alpha-1-phosphate; alpha-D-Galactosamine 1-phosphate

Modules complete in this genome:
- UDP-Glc biosynthesis, Glc => UDP-Glc (M00549)
- UDP-GlcNAc biosynthesis, prokaryotes, Fru-6P => UDP-GlcNAc (M00909)
- UDP-MurNAc biosynthesis, Fru-6P => UDP-MurNAc (M00995)
- UDP-MurNAc biosynthesis, anhMurNAc => UDP-MurNAc (M00996)

Related pathways:
- Glycolysis / Gluconeogenesis; Pentose and glucuronate interconversions; Fructose and mannose metabolism; Galactose metabolism; Ascorbate and aldarate metabolism; Starch and sucrose metabolism; Streptomycin biosynthesis; Lipopolysaccharide biosynthesis; Biosynthesis of various nucleotide sugars; Peptidoglycan biosynthesis
